Ligand: LAMA5
Organism: Gallus gallus

Receptors in cell-cell communication lists:
- CD44: listed by ConnectomeDB2025; inferred from the human pair; PMID 15256450
- DAG1: listed by ConnectomeDB2025; inferred from the human pair; PMID 14701821, 16709410
- ITGA3: listed by ConnectomeDB2025; inferred from the human pair; PMID 16413178, 9624186
- ITGA6 (Integrin alpha-6): listed by ConnectomeDB2025; inferred from the human pair; PMID 10194432, 16413178
- ITGA7: listed by ConnectomeDB2025; inferred from the human pair; PMID 16413178
- ITGB1 (Integrin beta-1): listed by ConnectomeDB2025; inferred from the human pair; PMID 10194432, 16413178, 9624186
- ITGB4: listed by ConnectomeDB2025; inferred from the human pair; PMID 16413178
- MCAM: listed by ConnectomeDB2025; inferred from the human pair; PMID 11133776, 12244066